Protein lipoylation via endogenous pathway in Acinetobacter baumannii

Class: Protein modification. Proteins placed by automatic annotation (unreviewed entries).

Sub-pathway: protein N(6)-(lipoyl)lysine from octanoyl-[acyl-carrier-protein]
Step 1 of 2: lipoyl(octanoyl) transferase (EC 2.3.1.181). Genes: lipB (ABUW_0860, A0A0D5YED2)
  octanoyl-[ACP] + L-lysyl-[protein] = N(6)-octanoyl-L-lysyl-[protein] + holo-[ACP] + H(+) [RHEA:17665]
Step 2 of 2: lipoyl synthase (EC 2.8.1.8). Genes: lipA1 (ABUW_1228, V5VBJ6), lipA2 (ABUW_2132, A0A0D5YJ98)
  [[Fe-S] cluster scaffold protein carrying a second [4Fe-4S](2+) cluster] + N(6)-octanoyl-L-lysyl-[protein] + 2 oxidized [2Fe-2S]-[ferredoxin] + 2 S-adenosyl-L-methionine + 4 H(+) = [[Fe-S] cluster scaffold protein] + N(6)-[(R)-dihydrolipoyl]-L-lysyl-[protein] + 4 Fe(3+) + 2 hydrogen sulfide + 2 5'-deoxyadenosine + 2 L-methionine + 2 reduced [2Fe-2S]-[ferredoxin] [RHEA:16585]
